EMBL GEMs Pedobacter agri PB92: Histidine metabolism
Organism: Pedobacter agri PB92
14 reactions and 11 genes.
The model file names no subsystems; reactions are grouped by the subsystem or pathway that their identifiers have in BiGG, VMH, KEGG or MetaCyc, so a group may be only a fragment of its pathway.

1. Allantoate amidinohydrolase  reversible, EC 3.5.3.4
   Allantoate + H2O ⇌ (-)-Ureidoglycolate + Urea  (cytosol)

2. Imidazoleglycerol-phosphate dehydratase, EC 4.2.1.19
   D-erythro-1-(Imidazol-4-yl)glycerol 3-phosphate → H2O + 3-(Imidazol-4-yl)-2-oxopropyl phosphate  (cytosol)
   Genes: hisB

3. Histidinol-phosphate transaminase, EC 2.6.1.9
   L-Glutamate + 3-(Imidazol-4-yl)-2-oxopropyl phosphate → 2-Oxoglutarate + L-Histidinol phosphate  (cytosol)
   Genes: WP_083837994.1

4. Histidinol-phosphatase, EC 3.1.3.15
   H2O + L-Histidinol phosphate → L-Histidinol + Phosphate  (cytosol)
   Genes: hisB

5. Histidinol dehydrogenase, EC 1.1.1.23
   H2O + L-Histidinol + 2 NAD+ → 3 H+ + L-Histidine + 2 NADH  (cytosol)
   Genes: hisD

6. Histidase r, EC 4.3.1.3
   L-Histidine → Ammonium + Urocanate  (cytosol)
   Genes: hutH

7. Urocanase, EC 4.2.1.49
   H2O + Urocanate → 4-Imidazolone-5-propanoate  (cytosol)
   Genes: hutU

8. Imidazolonepropionase, EC 3.5.2.7
   H2O + 4-Imidazolone-5-propanoate → H+ + N-Formimidoyl-L-glutamate  (cytosol)
   Genes: OQZ29_RS14275

9. Formimidoylglutamase, EC 3.5.3.8
   H+ + H2O + N-Formimidoyl-L-glutamate → L-Glutamate + Formamide  (cytosol)
   Genes: WP_010601118.1 or OQZ29_RS06295

10. Phosphoribosylpyrophosphate synthetase, EC 2.7.6.1
   ATP + Alpha-D-Ribose 5-phosphate ⇌ AMP + H+ + 5-Phospho-alpha-D-ribose 1-diphosphate  (cytosol)
   Genes: OQZ29_RS19645

11. ATP phosphoribosyltransferase, EC 2.4.2.17
   ATP + 5-Phospho-alpha-D-ribose 1-diphosphate → Diphosphate + 1-(5-Phosphoribosyl)-ATP  (cytosol)
   Genes: hisG

12. Phosphoribosyl-ATP pyrophosphatase, EC 3.6.1.31
   H2O + 1-(5-Phosphoribosyl)-ATP → H+ + Diphosphate + 1-(5-Phosphoribosyl)-AMP  (cytosol)
   Genes: hisD or hisIE

13. Phosphoribosyl-AMP cyclohydrolase, EC 3.5.4.19
   H2O + 1-(5-Phosphoribosyl)-AMP → 1-(5-Phosphoribosyl)-5-[(5-phosphoribosylamino)methylideneamino]imidazole-4-carboxamide  (cytosol)
   Genes: hisD or hisIE

14. 1-(5-phosphoribosyl)-5-[(5-phosphoribosylamino)methylideneamino)imidazole-4-carboxamide isomerase, EC 5.3.1.16
   1-(5-Phosphoribosyl)-5-[(5-phosphoribosylamino)methylideneamino]imidazole-4-carboxamide ⇌ 5-[(5-phospho-1-deoxyribulos-1-ylamino)methylideneamino]-1-(5-phosphoribosyl)imidazole-4-carboxamide  (cytosol)

Genes: hisG, WP_010601118.1, OQZ29_RS06295, hutH, hisD, hisB, WP_083837994.1, OQZ29_RS14275, hisIE, OQZ29_RS19645, hutU